MapMan bin: Protein biosynthesis > cytosolic ribosome > large subunit (LSU) > LSU proteome component > RPL37a component
Species: Arabidopsis thaliana
Database: MapMan bin assignment (Mercator4 X4, Ensembl Plants 39)
Identifier: 17.1.1.1.40
Parent bin: Protein biosynthesis > cytosolic ribosome > large subunit (LSU) > LSU proteome component

Genes assigned to this bin (2):
- AT3G10950 (Zinc-binding ribosomal protein family protein)
- AT3G60245 (Zinc-binding ribosomal protein family protein)
